XMP biosynthesis via salvage pathway in Neiella litorisoli

Class: Purine metabolism. Proteins placed by automatic annotation (unreviewed entries).

Sub-pathway: XMP from xanthine
Step 1 of 1: xanthine phosphoribosyltransferase (EC 2.4.2.22); hypoxanthine phosphoribosyltransferase (EC 2.4.2.8). Genes: gpt (IC617_05770, A0A8J6R2K1)
  XMP + diphosphate = xanthine + 5-phospho-alpha-D-ribose 1-diphosphate [RHEA:10800]
  IMP + diphosphate = hypoxanthine + 5-phospho-alpha-D-ribose 1-diphosphate [RHEA:17973]
  GMP + diphosphate = guanine + 5-phospho-alpha-D-ribose 1-diphosphate [RHEA:25424]
